Guanine degradation in Chinchilla lanigera

Class: Purine metabolism. Proteins placed by automatic annotation (unreviewed entries).

Sub-pathway: xanthine from guanine
Step 1 of 1: guanine deaminase (EC 3.5.4.3). Genes: GDA (A0A8C2V6D2)
  guanine + H2O + H(+) = xanthine + NH4(+) [RHEA:14665]
